pyrimidine ribonucleosides salvage II

Organism: Zea mays P39
Source: MaizeGDB_E2P2_P39 E2P2 pathway table (computationally predicted pathway/genome database)

Identifier: PWY-6556
Pathway class: Pyrimidine Nucleotide Salvage; Pyrimidine Ribonucleoside Degradation
Evidence in the reference record: experimental

Summary (from the reference record of this pathway):
In plants, the pyrimidine nucleoside cytidine is first deaminated by cytidine deaminase to uridine [PMID 10024464, 10469156]. Uridine, also a pyrimidine nucleoside, is hydrolyzed by uridine nucleosidase to free the pyrimidine base uracil by removal of the sugar ribose group [PMID 19293370]. Both uracil and uridine can be scavenged to pyrimidine nucleotide via a salvage pathway. Alternatively, uracil can be further degraded to beta-alanine by releasing NH3 and CO2 in a three step reductive pathway (uracil degradation II (reductive)). Beta-alanine is a precursor of pentothenate and coenzyme A. In contrast, in E. coli and mammals, uridine is converted by uridine phosphorylase to the free uracil base and a phosphorylated ribose (pyrimidine ribonucleosides degradation I).

Reactions in order:
1. H+ + H2O + cytidine => uridine + ammonium (EC 3.5.4.5; CYTIDEAM2-RXN)
   enzyme: cytidine deaminase, encoded by Zm00040ab165500, Zm00040ab385130
2. uridine + H2O => D-ribofuranose + uracil (EC 3.2.2.3; URIDINE-NUCLEOSIDASE-RXN)
   enzyme: uridine nucleosidase, encoded by Zm00040ab034060, Zm00040ab041550, Zm00040ab187560

Genes (5): Zm00040ab165500, Zm00040ab385130, Zm00040ab034060, Zm00040ab041550, Zm00040ab187560
